One subsystem of Gut microbiome atlas model msp_0931, a genome-scale metabolic model of unclassified Clostridiales 5 (metagenomic species pangenome msp_0931): 3 reactions.
The model file names no subsystems; reactions are grouped by the subsystem or pathway that their identifiers have in BiGG, VMH, KEGG or MetaCyc, so a group may be only a fragment of its pathway.

- NADP + Isocitrate => NADPH + CO2 + 2-Oxoglutarate in the cytosol. Isocitrate:NADP+ oxidoreductase (decarboxylating) (EC 1.1.1.42), no gene assigned.
- H2O + GSH <=> L-Glutamate + Cys-Gly in the cytosol. glutathione hydralase (periplasmic) (EC 2.3.2.2, 3.4.11.4), no gene assigned.
- H2O + Cys-Gly <=> Glycine + L-Cysteine in the cytosol. membrane alanyl aminopeptidase (EC 3.4.11.2, 3.4.11.1, 3.4.11.23, 3.4.13.3), no gene assigned.

Subsystem: Glutathione metabolism